# Cationic antimicrobial peptide (CAMP) resistance - Arthrobacter sulfonylureivorans
KEGG pathway asuf01503
Organism: Arthrobacter sulfonylureivorans (Prokaryotes > Bacteria > Actinomycetota > Arthrobacter)
Genes are placed on KEGG's reference pathway by orthology. The organism may not use every step.
Class: Human Diseases > Drug resistance: antimicrobial

Cationic antimicrobial peptides (CAMPs) play an important role in host defense against microbial infection and are key components of the innate immune response. These are found among all classes of life ranging from prokaryotes to humans. In addition to the natural peptides, thousands of synthetic variants have been produced. CAMPs weaken the integrity of the bacterial inner and outer membranes and subsequently kill bacterial cells. On the other hand, bacteria have developed a number of mechanisms against CAMPs. These resistance mechanisms include decreased affinity to CAMPs by substitution of anionic cell surface constituents with cationic molecules; biosynthesis and crosslinking of cell envelope components; external trapping mechanisms that bind or neutralize the CAMPs by direct secretion of proteins, or the release of CAMPs binding molecules from the host cell surface; membrane efflux pumps; and production of peptidases.

Genes
- MNQ99_01025: N-acetylmuramoyl-L-alanine amidase [K01448; EC 3.5.1.28]
- MNQ99_00905: peptidylprolyl isomerase [K03767; EC 5.2.1.8]
